Organism: Vibrio aquimaris. Proteins placed by automatic annotation (unreviewed entries).

Sub-pathway: AMP from IMP
Step 1 of 2: adenylosuccinate synthase (EC 6.3.4.4). Genes: purA (FIV01_13395, A0A5P9CMF2)
  IMP + L-aspartate + GTP = N(6)-(1,2-dicarboxyethyl)-AMP + GDP + phosphate + 2 H(+) [RHEA:15753]
Step 2 of 2: adenylosuccinate lyase (EC 4.3.2.2). Genes: purB (FIV01_06040, A0A5P9CK96)
  (2S)-2-[5-amino-1-(5-phospho-beta-D-ribosyl)imidazole-4-carboxamido]succinate = 5-amino-1-(5-phospho-beta-D-ribosyl)imidazole-4-carboxamide + fumarate [RHEA:23920]
  N(6)-(1,2-dicarboxyethyl)-AMP = fumarate + AMP [RHEA:16853]

Pathway: AMP biosynthesis via de novo pathway (purine metabolism) in Vibrio aquimaris.
